Organism: Clostridium luticellarii. Proteins placed by automatic annotation (unreviewed entries).

Sub-pathway: phosphatidylethanolamine from CDP-diacylglycerol
Step 2 of 2: phosphatidylserine decarboxylase (EC 4.1.1.65). Genes: psd (CLLU_21350, A0A2T0BLV0)
  a 1,2-diacyl-sn-glycero-3-phospho-L-serine + H(+) = a 1,2-diacyl-sn-glycero-3-phosphoethanolamine + CO2 [RHEA:20828]

Pathway: phosphatidylethanolamine biosynthesis (phospholipid metabolism) in Clostridium luticellarii.
